lipid metabolism > 'exotics' (steroids, squalene etc)
Eucalyptus grandis, MapMan bin assignment (MapMan 3, Phytozome 201)

Identifier: 11.8.1008
Parent bin: lipid metabolism > 'exotics'(steroids, squalene etc)

Genes assigned to this bin (1):
- oleanolate
